2-deoxy-D-ribose 1-phosphate degradation in Flagellimonas pacifica

Class: Carbohydrate degradation. Proteins placed by automatic annotation (unreviewed entries).

Sub-pathway: D-glyceraldehyde 3-phosphate and acetaldehyde from 2-deoxy-alpha-D-ribose 1-phosphate
Step 2 of 2: deoxyribose-phosphate aldolase (EC 4.1.2.4). Genes: deoC (SAMN06265377_2562, A0A285MY66)
  2-deoxy-D-ribose 5-phosphate = D-glyceraldehyde 3-phosphate + acetaldehyde [RHEA:12821]
